A KEGG organism pathway
Organism: Nostoc punctiforme (Prokaryotes > Bacteria > Cyanobacteriota > Nostoc)
Derived from the reference map by orthology, which does not show that the pathway is active here.

[Interactions and regulation (reference wiring, genes placed by orthology)]
  Npun_F2523 [MMAB] activates Cob(II)alamin by binding.

[Genes]
  Npun_F2523: cob(I)alamin adenosyltransferase [K00798; EC 2.5.1.17]
  Npun_F0065: methionine synthase [K00548; EC 2.1.1.13]

This pathway is Cobalamin transport and metabolism - Nostoc punctiforme.
KEGG pathway npu04980
Class: Organismal Systems > Digestive system
